One subsystem of Gut microbiome atlas model msp_1389, a genome-scale metabolic model of unclassified Anaeroplasmataceae (metagenomic species pangenome msp_1389): 3 reactions.
The model file names no subsystems; reactions are grouped by the subsystem or pathway that their identifiers have in BiGG, VMH, KEGG or MetaCyc, so a group may be only a fragment of its pathway.

1. ATP:pyridoxal 5'-phosphotransferase, EC 2.7.1.35
   ATP + Pyridoxal → ADP + Pyridoxal phosphate  (cytosol)

2. NAD-dependent threonine 4-phosphate dehydrogenase, EC 1.1.1.262
   NAD + 4-(Phosphonooxy)-threonine ⇌ NADH + H+ + 2-Amino-3-oxo-4-phosphonooxybutyrate  (cytosol)

3. rxn05116
   H+ + 2-Amino-3-oxo-4-phosphonooxybutyrate → CO2 + 3-Amino-2-oxopropyl phosphate  (cytosol)

Subsystem: Vitamin B6 metabolism